A KEGG organism pathway
Organism: Yersinia pestis CO92 (biovar Orientalis) (Prokaryotes > Bacteria > Enterobacteria > Yersinia)
The steps and any description are KEGG's general ones. This genome's genes are matched to them by orthology.

Reaction sequence 1
(1) Phosphoenolpyruvate + D-Erythrose 4-phosphate => 2-Dehydro-3-deoxy-D-arabino-heptonate 7-phosphate. Phosphoenolpyruvate + D-Erythrose 4-phosphate + H2O <=> 2-Dehydro-3-deoxy-D-arabino-heptonate 7-phosphate + Orthophosphate (R01826, EC 2.5.1.54). Catalysed by 3-deoxy-7-phosphoheptulonate synthase: aroH (YPO2411), aroF (YPO3286).
(2) 2-Dehydro-3-deoxy-D-arabino-heptonate 7-phosphate => 3-Dehydroquinate. 2-Dehydro-3-deoxy-D-arabino-heptonate 7-phosphate <=> 3-Dehydroquinate + Orthophosphate (R03083, EC 4.2.3.4). Catalysed by 3-dehydroquinate synthase: aroB (YPO0152).
(3) 3-Dehydroquinate <=> 3-Dehydroshikimate. 3-Dehydroquinate <=> 3-Dehydroshikimate + H2O (R03084, EC 4.2.1.10). Catalysed by 3-dehydroquinate dehydratase II: aroQ (YPO3660).
(4) 3-Dehydroshikimate <=> Shikimate. Shikimate + NADP+ <=> 3-Dehydroshikimate + NADPH + H+ (R02413, EC 1.1.1.25). Catalysed by shikimate dehydrogenase: aroE (YPO0246).
(5) Shikimate => Shikimate 3-phosphate. ATP + Shikimate <=> ADP + Shikimate 3-phosphate (R02412, EC 2.7.1.71). Catalysed by shikimate kinase: aroK (YPO0151), aroL (YPO3215).
(6) Shikimate 3-phosphate <=> 5-O-(1-Carboxyvinyl)-3-phosphoshikimate. Phosphoenolpyruvate + Shikimate 3-phosphate <=> Orthophosphate + 5-O-(1-Carboxyvinyl)-3-phosphoshikimate (R03460, EC 2.5.1.19). Catalysed by 3-phosphoshikimate 1-carboxyvinyltransferase: aroA (YPO1390).
(7) 5-O-(1-Carboxyvinyl)-3-phosphoshikimate => Chorismate. 5-O-(1-Carboxyvinyl)-3-phosphoshikimate <=> Chorismate + Orthophosphate (R01714, EC 4.2.3.5). Catalysed by chorismate synthase: aroC (YPO2751).

Reaction sequence 2
(1) Chorismate => Anthranilate. Chorismate + Ammonia <=> Anthranilate + Pyruvate + H2O (R00985, EC 4.1.3.27). Catalysed by anthranilate synthase component I: trpE (YPO2208); anthranilate synthase component II: trpG (YPO2207). Alternatively: Chorismate + L-Glutamine <=> Anthranilate + Pyruvate + L-Glutamate (R00986, EC 4.1.3.27). Catalysed by anthranilate synthase component I: trpE; anthranilate synthase component II: trpG.
(2) Anthranilate <=> N-(5-Phospho-D-ribosyl)anthranilate. N-(5-Phospho-D-ribosyl)anthranilate + Diphosphate <=> Anthranilate + 5-Phospho-alpha-D-ribose 1-diphosphate (R01073, EC 2.4.2.18). Catalysed by anthranilate phosphoribosyltransferase: trpD (YPO2206).
(3) N-(5-Phospho-D-ribosyl)anthranilate <=> 1-(2-Carboxyphenylamino)-1-deoxy-D-ribulose 5-phosphate (R03509, EC 5.3.1.24). Catalysed by indole-3-glycerol phosphate synthase / phosphoribosylanthranilate isomerase: trpC (YPO2205).
(4) 1-(2-Carboxyphenylamino)-1-deoxy-D-ribulose 5-phosphate <=> Indoleglycerol phosphate. 1-(2-Carboxyphenylamino)-1-deoxy-D-ribulose 5-phosphate <=> Indoleglycerol phosphate + CO2 + H2O (R03508, EC 4.1.1.48). Catalysed by indole-3-glycerol phosphate synthase / phosphoribosylanthranilate isomerase: trpC.
(5) Indoleglycerol phosphate <=> L-Tryptophan. L-Serine + Indoleglycerol phosphate <=> L-Tryptophan + D-Glyceraldehyde 3-phosphate + H2O (R02722, EC 4.2.1.20). Catalysed by tryptophan synthase alpha chain: trpA (YPO2203); tryptophan synthase beta chain: trpB (YPO2204).

Reaction sequence 3
(1) Chorismate <=> Prephenate (R01715, EC 5.4.99.5). Catalysed by chorismate mutase: YPO1353; chorismate mutase / prephenate dehydrogenase: tyrA (YPO3285).
(2) Prephenate => Phenylpyruvate. Prephenate <=> Phenylpyruvate + H2O + CO2 (R01373, EC 4.2.1.51, 4.2.1.91). Catalysed by cyclohexadienyl dehydratase: YPO3343.
(3) Phenylpyruvate <=> L-Phenylalanine. L-Phenylalanine + 2-Oxoglutarate <=> Phenylpyruvate + L-Glutamate (R00694, EC 2.6.1.1, 2.6.1.57, 2.6.1.9). Catalysed by aspartate aminotransferase: aspC (YPO1410); histidinol-phosphate aminotransferase: hisC (YPO1547); aromatic-amino-acid transaminase: tyrB (YPO0322).

Reaction sequence 4
(1) Chorismate <=> Prephenate. Reaction R01715 (YPO1353, tyrA), as in step 1 of reaction sequence 3.
(2) Prephenate <=> 3-(4-Hydroxyphenyl)pyruvate. Prephenate + NAD+ <=> 3-(4-Hydroxyphenyl)pyruvate + CO2 + NADH + H+ (R01728, EC 1.3.1.12). Catalysed by chorismate mutase / prephenate dehydrogenase: tyrA.
(3) 3-(4-Hydroxyphenyl)pyruvate <=> L-Tyrosine. L-Tyrosine + 2-Oxoglutarate <=> 3-(4-Hydroxyphenyl)pyruvate + L-Glutamate (R00734, EC 2.6.1.1, 2.6.1.57, 2.6.1.9). Catalysed by aspartate aminotransferase: aspC; histidinol-phosphate aminotransferase: hisC; aromatic-amino-acid transaminase: tyrB.

Further reactions
* Prephenate => L-Arogenate. Oxaloacetate + L-Arogenate <=> L-Aspartate + Prephenate (R01731, EC 2.6.1.57). Catalysed by aromatic-amino-acid transaminase: tyrB.
* L-Arogenate => L-Phenylalanine. L-Arogenate <=> L-Phenylalanine + H2O + CO2 (R00691, EC 4.2.1.51, 4.2.1.91). Catalysed by cyclohexadienyl dehydratase: YPO3343.
* Indoleglycerol phosphate <=> Indole. Indoleglycerol phosphate <=> Indole + D-Glyceraldehyde 3-phosphate (R02340, EC 4.2.1.20). Catalysed by tryptophan synthase alpha chain: trpA; tryptophan synthase beta chain: trpB.
* Indole => L-Tryptophan. L-Serine + Indole <=> L-Tryptophan + H2O (R00674, EC 4.2.1.20). Catalysed by tryptophan synthase alpha chain: trpA; tryptophan synthase beta chain: trpB.

Compounds on the reference map, across all species
Phosphoenolpyruvate; L-Tryptophan; L-Phenylalanine; L-Tyrosine; Anthranilate; 5-Phospho-alpha-D-ribose 1-diphosphate; Phenylpyruvate; 3,4-Dihydroxybenzoate; Chorismate; Prephenate; D-Erythrose 4-phosphate; Quinate; D-Fructose 1,6-bisphosphate; L-Aspartate 4-semialdehyde; Indole; Shikimate; 3-Hydroxybenzoate; L-Arogenate; 3-Dehydroquinate; D-Fructose 1-phosphate; 3-(4-Hydroxyphenyl)pyruvate; 5-O-(1-Carboxyvinyl)-3-phosphoshikimate; 1-(2-Carboxyphenylamino)-1-deoxy-D-ribulose 5-phosphate; 3-Dehydroshikimate; Shikimate 3-phosphate; Indoleglycerol phosphate; N-(5-Phospho-D-ribosyl)anthranilate; 2-Dehydro-3-deoxy-D-arabino-heptonate 7-phosphate; 6-Deoxy-5-ketofructose 1-phosphate; 2-Amino-3,7-dideoxy-D-threo-hept-6-ulosonic acid; L-Homophenylalanine; 2-Oxo-4-phenylbutyric acid; 2-Benzylmalic acid; 3-Benzylmalic acid; (4R,5R)-4,5-Dihydroxycyclohexa-1(6),2-diene-1-carboxylate

This pathway is Phenylalanine, tyrosine and tryptophan biosynthesis - Yersinia pestis CO92 (biovar Orientalis).
KEGG pathway ype00400
Class: Metabolism > Amino acid metabolism

Modules complete in this genome
* Shikimate pathway, phosphoenolpyruvate + erythrose-4P => chorismate (M00022)
* Tryptophan biosynthesis, chorismate => tryptophan (M00023)
* Phenylalanine biosynthesis, chorismate => phenylpyruvate => phenylalanine (M00024)
* Tyrosine biosynthesis, chorismate => HPP => tyrosine (M00025)

Related pathways
* Glycolysis / Gluconeogenesis; Pentose phosphate pathway; Ubiquinone and other terpenoid-quinone biosynthesis; Tyrosine metabolism; Phenylalanine metabolism; Benzoate degradation; Tryptophan metabolism; Carbon fixation by Calvin cycle; Folate biosynthesis; Biosynthesis of siderophore group nonribosomal peptides
